Pathway: Hedgehog signaling pathway - Pseudopodoces humilis (Tibetan ground-tit)
KEGG pathway phi04340
Organism: Pseudopodoces humilis (Tibetan ground-tit) (Eukaryotes > Animals > Birds > Passeriformes)
Projected from a reference pathway through KEGG orthologs, so not all of it need apply to this organism.
Class: Environmental Information Processing > Signal transduction

The Hedgehog (Hh) signaling pathway has numerous roles in the control of cell proliferation, tissue patterning, stem cell maintenance and development. The primary cilium is an important center for transduction of the Hedgehog signal in vertebrates. In Hh's absence, the Ptch receptor localizes to the cilium, where it inhibits Smo activation. Gli proteins are phosphorylated by PKA, CKI and GSK3B and partially degraded into truncated Gli repressor form (GliR) that suppresses Hh target gene transcription in the nucleus. In Hh's presence, Ptch disappears from the cilium, and activated Smo contributes to the translocation of the protein complex Gli, Sufu, Kif7 to ciliary tip, where Gli dissociates from the negative regulator Sufu. The production of Gli activator form (GliA) occurs and the increased nuclear accumulation of GliA results in activation transcription of Hh target genes.

Interactions and regulation (reference wiring, genes placed by orthology):
  PTCH1/PTCH2 inhibits SMO.
  GPR161 activates 3',5'-Cyclic AMP.
  3',5'-Cyclic AMP activates PRKACB.
  PRKACB binds CSNK1A1 group (CSNK1A1, CSNK1G1, CSNK1G2, CSNK1G3, CSNK1D, CSNK1E) and GSK3B.
  PRKACB activates GLI1/GLI2/GLI3 by phosphorylation.
  GLI1/GLI2/GLI3 binds SUFU and KIF7.
  The complex of ARRB1 + KIF3A activates GLI1/GLI2/GLI3.
  KIF3A binds ARRB1.
  ARRB1 binds GPR161.
  HHIP inhibits IHH/DHH/SHH.
  IHH/DHH/SHH activates PTCH1/PTCH2 and GAS1 group (GAS1, LRP2, BOC, CDON).
  PTCH1/PTCH2 binds GAS1 group.
  MGRN1 inhibits SMO.
  MOSMO inhibits SMO.
  EVC/EVC2 binds SMO.
  SMO inhibits PRKACB.
  SMO binds ARRB1.
  GRK3/GRK2 binds CSNK1A1 group.
  GRK3/GRK2 activates SMO.
  CSNK1A1 group activates SMO by phosphorylation.
  GLI1/GLI2/GLI3 represses expression of GLI1/GLI2/GLI3, PTCH1/PTCH2, HHIP, CCND1/CCND2 and BCL2.
  CUL1 binds BTRC/FBXW11.
  The complex of CUL1 + BTRC/FBXW11 ubiquitinates GLI1/GLI2/GLI3.
  SMURF1/SMURF2 ubiquitinates PTCH1/PTCH2.
  The complex of CUL3 + SPOPL/SPOP ubiquitinates SUFU.
  CUL3 binds SPOPL/SPOP.
  The complex of SPOPL/SPOP + CUL3 ubiquitinates GLI1/GLI2/GLI3.
  GLI1/GLI2/GLI3 induces expression of GLI1/GLI2/GLI3, PTCH1/PTCH2, HHIP, CCND1/CCND2 and BCL2.

Genes:
  PTCH1 (102104157): patched 1 [K06225]
  PTCH2 (102108629): patched 2 [K11101]
  SMO (102107642): smoothened, frizzled class receptor [K06226]
  GPR161 (102099451): G protein-coupled receptor 161 [K08439]
  PRKACB (102112800): cAMP-dependent protein kinase catalytic subunit beta isoform X1 [K04345; EC 2.7.11.11]
  CSNK1A1 (102099948): casein kinase I isoform alpha isoform X1 [K08957; EC 2.7.11.1]
  CSNK1G1 (102104998): casein kinase 1 gamma 1 [K08958; EC 2.7.11.1]
  CSNK1G2 (102109201): casein kinase 1 gamma 2 [K08958; EC 2.7.11.1]
  CSNK1G3 (102107375): casein kinase 1 gamma 3 [K08958; EC 2.7.11.1]
  CSNK1D (102101922): casein kinase I isoform delta [K08959; EC 2.7.11.1]
  CSNK1E (102112017): casein kinase I isoform epsilon [K08960; EC 2.7.11.1]
  GSK3B (102105491): glycogen synthase kinase-3 beta [K03083; EC 2.7.11.26]
  GLI1 (102102160): GLI family zinc finger 1 [K16797]
  GLI2 (102109885): GLI family zinc finger 2 [K16798]
  GLI3 (102102459): GLI family zinc finger 3 [K06230]
  SUFU (102103421): SUFU negative regulator of hedgehog signaling [K06229]
  KIF7 (102102495): kinesin family member 7 [K18806]
  HHIP (102114672): hedgehog interacting protein [K06231]
  CCND1 (102099659): G1/S-specific cyclin-D1 [K04503]
  CCND2 (102114518): G1/S-specific cyclin-D2 isoform X1 [K10151]
  BCL2 (102113262): apoptosis regulator Bcl-2 [K02161]
  CUL1 (102100590): cullin-1 isoform X2 [K03347]
  BTRC (102101586): F-box/WD repeat-containing protein 1A isoform X1 [K03362]
  FBXW11 (102103643): F-box/WD repeat-containing protein 11 isoform X1 [K03362]
  SHH (102103261): sonic hedgehog [K11988]
  IHH (102102115): indian hedgehog [K11989]
  DHH (102100094): desert hedgehog [K11990]
  BOC (102112245): BOC cell adhesion associated, oncogene regulated [K20020]
  CDON (102103693): cell adhesion associated, oncogene regulated [K20033]
  GAS1 (102104518): growth arrest specific 1 [K06232]
  LRP2 (102112858): LDL receptor related protein 2 [K06233]
  MOSMO (102109115): chromosome unknown open reading frame, human C16orf52 [K23663]
  MGRN1 (102105366): E3 ubiquitin-protein ligase MGRN1 isoform X2 [K10604; EC 2.3.2.27]
  SMURF1 (102107051): E3 ubiquitin-protein ligase SMURF1 isoform X4 [K04678; EC 2.3.2.26]
  SMURF2 (102102573): E3 ubiquitin-protein ligase SMURF2 [K04678; EC 2.3.2.26]
  GRK3 (102108753): G protein-coupled receptor kinase 3 [K00910; EC 2.7.11.15]
  GRK2 (102114443): G protein-coupled receptor kinase 2 [K00910; EC 2.7.11.15]
  EVC (102110311): EvC ciliary complex subunit 1 [K19605]
  EVC2 (102104990): EvC ciliary complex subunit 2 [K19608]
  ARRB1 (102106559): beta-arrestin-1 isoform X1 [K04439]
  KIF3A (102112425): kinesin family member 3A [K10394]
  CUL3 (102104772): cullin-3 [K03869]
  SPOPL (102114473): speckle type BTB/POZ protein like [K10523]
  SPOP (102100694): speckle type BTB/POZ protein [K10523]

Compounds on the reference map, across all species:
3',5'-Cyclic AMP

Related pathways:
  Ubiquitin mediated proteolysis
